Organism: Mycolicibacterium chlorophenolicum. Proteins placed by automatic annotation (unreviewed entries).

Sub-pathway: AMP from IMP
Step 1 of 2: adenylosuccinate synthase (EC 6.3.4.4). Genes: purA (MCHLDSM_02773, A0A0J6W2K7)
  IMP + L-aspartate + GTP = N(6)-(1,2-dicarboxyethyl)-AMP + GDP + phosphate + 2 H(+) [RHEA:15753]
Step 2 of 2: adenylosuccinate lyase (EC 4.3.2.2). Genes: purB (MCHLDSM_07165, A0A0J6VED4)
  (2S)-2-[5-amino-1-(5-phospho-beta-D-ribosyl)imidazole-4-carboxamido]succinate = 5-amino-1-(5-phospho-beta-D-ribosyl)imidazole-4-carboxamide + fumarate [RHEA:23920]
  N(6)-(1,2-dicarboxyethyl)-AMP = fumarate + AMP [RHEA:16853]

Pathway: AMP biosynthesis via de novo pathway (purine metabolism) in Mycolicibacterium chlorophenolicum.
